Glycolysis in Brachyspira intermedia PWS/A

Class: Carbohydrate degradation. Proteins placed by automatic annotation (unreviewed entries).

Sub-pathway: D-glyceraldehyde 3-phosphate and glycerone phosphate from D-glucose
Step 2 of 4: glucose-6-phosphate isomerase (EC 5.3.1.9). Genes: pgi (Bint_2162, G0ELJ7)
  alpha-D-glucose 6-phosphate = beta-D-fructose 6-phosphate [RHEA:11816]
Step 3 of 4: 6-phosphofructokinase (EC 2.7.1.11). Genes: pfkA (Bint_0684, G0EKC5)
  beta-D-fructose 6-phosphate + ATP = beta-D-fructose 1,6-bisphosphate + ADP + H(+) [RHEA:16109]

Sub-pathway: D-glyceraldehyde 3-phosphate from glycerone phosphate
Step 1 of 1: triose-phosphate isomerase (EC 5.3.1.1). Genes: tpiA (Bint_0610, G0EJX0)
  D-glyceraldehyde 3-phosphate = dihydroxyacetone phosphate [RHEA:18585]

Sub-pathway: pyruvate from D-glyceraldehyde 3-phosphate
Step 2 of 5: phosphoglycerate kinase (EC 2.7.2.3). Genes: pgk (Bint_2869, G0EIA8)
  (2R)-3-phosphoglycerate + ATP = (2R)-3-phospho-glyceroyl phosphate + ADP [RHEA:14801]
Step 3 of 5: phosphoglycerate mutase (2,3-diphosphoglycerate-dependent) (EC 5.4.2.11); phosphoglycerate mutase (2,3-diphosphoglycerate-independent) (EC 5.4.2.12). Genes: gpmA (Bint_2822, G0EQX0)
  (2R)-2-phosphoglycerate = (2R)-3-phosphoglycerate [RHEA:15901]
Step 4 of 5: phosphopyruvate hydratase (EC 4.2.1.11). Genes: eno (Bint_2816, G0EQW4)
  (2R)-2-phosphoglycerate = phosphoenolpyruvate + H2O [RHEA:10164]
Step 5 of 5: pyruvate kinase (EC 2.7.1.40). Genes: pyk (Bint_0901, G0ELM6)
  pyruvate + ATP = phosphoenolpyruvate + ADP + H(+) [RHEA:18157]
